A KEGG organism pathway
Organism: Pseudomonas fragi (Prokaryotes > Bacteria > other Gammaproteobacteria > Pseudomonas)
Genes are placed on KEGG's reference pathway by orthology. The organism may not use every step.
Only part of this genome's gene assignments is listed here.

Reactions:
- N6-Hydroxy-L-lysine => N6-Acetyl-N6-hydroxy-L-lysine. Acetyl-CoA + N6-Hydroxy-L-lysine <=> CoA + N6-Acetyl-N6-hydroxy-L-lysine (R03168, EC 2.3.1.102). Catalysed by acetyl CoA:N6-hydroxylysine acetyl transferase: AV641_13940.

Other genes on the map:
- AV641_13875: ornithine monooxygenase [K10531; EC 1.14.13.195, 1.14.13.196]

This pathway is Biosynthesis of various siderophores - Pseudomonas fragi.
KEGG pathway pfz00975
Class: Metabolism > Biosynthesis of other secondary metabolites
